Organism: Galdieria sulphuraria
Source: MapMan bin assignment (Mercator4 X4, Ensembl Plants 39)

Genes assigned to this bin (1):
- Gasu_24520 (electron transfer flavoprotein alpha subunit)

MapMan bin: Amino acid metabolism > degradation > branched-chain amino acid > acyl-CoA dehydrogenase oxidation > ETF electron transfer flavoprotein complex > alpha subunit
Identifier: 4.2.7.8.1.1
Parent bin: Amino acid metabolism > degradation > branched-chain amino acid > acyl-CoA dehydrogenase oxidation > ETF electron transfer flavoprotein complex
